Synechococcus sp. RCC307

Carbohydrate-active enzymes of this genome, by CAZy family (locus or protein name [GenBank protein]).
Taxonomy ID: 316278
Lineage: cellular organisms; Bacteria; Bacillati; Cyanobacteriota/Melainabacteria group; Cyanobacteriota; Cyanophyceae; Synechococcales; Synechococcaceae; Synechococcus; unclassified Synechococcus
Glycoside Hydrolases (GH) in 19 proteins; GlycosylTransferases (GT) in 44 proteins; Carbohydrate Esterases (CE) in 2 proteins; Carbohydrate-Binding Modules (CBM) in 4 proteins

GH3 (1): SynRCC307_0280 [CAK27183.1]
GH13 (3): SynRCC307_2002 [CAK28905.1]; SynRCC307_1380 [CAK28283.1]; SynRCC307_1136 [CAK28039.1]
GH19 (1): SynRCC307_1505 [CAK28408.1]
GH23 (1): SynRCC307_2221 [CAK29124.1]
GH38 (1): SynRCC307_2336 [CAK29239.1]
GH57 (1): SynRCC307_0745 [CAK27648.1]
GH77 (1): SynRCC307_0775 (possible fragment) [CAK27678.1]
GH100 (1): SynRCC307_0447 [CAK27350.1]
GH104 (2): SynRCC307_1446 [CAK28349.1]; SynRCC307_1425 [CAK28328.1]
GH116 (2): SynRCC307_1748 (fragment) [CAK28651.1]; SynRCC307_1749 (fragment) [CAK28652.1]
GHnc (2): SynRCC307_1891 [CAK28794.1]; SynRCC307_1932 [CAK28835.1]
GT2 (13): SynRCC307_2151 [CAK29054.1]; SynRCC307_1275 [CAK28178.1]; SynRCC307_0834 [CAK27737.1]; SynRCC307_0570 [CAK27473.1]; SynRCC307_0406 [CAK27309.1]; SynRCC307_0279 [CAK27182.1]; SynRCC307_0262 [CAK27165.1]; SynRCC307_0205 [CAK27108.1]; SynRCC307_0182 [CAK27085.1]; SynRCC307_0178 [CAK27081.1]; SynRCC307_0165 [CAK27068.1]; SynRCC307_0163 [CAK27066.1]; SynRCC307_0062 [CAK26965.1]
GT4 (13): SynRCC307_2529 [CAK29432.1]; SynRCC307_1802 [CAK28705.1]; SynRCC307_0646 [CAK27549.1]; SynRCC307_0591 [CAK27494.1]; SynRCC307_0387 [CAK27290.1]; SynRCC307_0183 [CAK27086.1]; SynRCC307_0179 [CAK27082.1]; SynRCC307_0177 [CAK27080.1]; SynRCC307_0176 [CAK27079.1]; SynRCC307_0174 [CAK27077.1]; SynRCC307_0156 [CAK27059.1]; SynRCC307_0101 [CAK27004.1]; SynRCC307_0053 [CAK26956.1]
GT5 (1): SynRCC307_1144 [CAK28047.1]
GT9 (1): SynRCC307_0683 [CAK27586.1]
GT19 (1): SynRCC307_1815 [CAK28718.1]
GT20 (1): SynRCC307_1373 [CAK28276.1]
GT26 (1): SynRCC307_2309 [CAK29212.1]
GT28 (1): SynRCC307_2225 [CAK29128.1]
GT35 (1): SynRCC307_0140 [CAK27043.1]
GT41 (1): SynRCC307_0631 [CAK27534.1]
GT51 (2): SynRCC307_1290 [CAK28193.1]; SynRCC307_0576 [CAK27479.1]
GT81 (1): SynRCC307_2001 [CAK28904.1]
GT83 (1): SynRCC307_0648 [CAK27551.1]
GT119 (2): SynRCC307_2085 (RodA) [CAK28988.1]; SynRCC307_1890 (FtsW) [CAK28793.1]
GT121 (1): SynRCC307_2217 (IctB) [CAK29120.1]
GTnc (3): SynRCC307_0340 [CAK27243.1]; SynRCC307_0100 [CAK27003.1]; SynRCC307_0197 [CAK27100.1]
CE9 (1): SynRCC307_2264 [CAK29167.1]
CE11 (1): SynRCC307_1818 [CAK28721.1]
CBM2+CBM2 (1): SynRCC307_2233 [CAK29136.1]
CBM2+CBM2+GH18 (1): SynRCC307_0902 [CAK27805.1]
CBM48+GH13 (2): SynRCC307_0920 [CAK27823.1]; SynRCC307_0479 [CAK27382.1]